Efferocytosis - Fusarium graminearum
KEGG pathway fgr04148
Organism: Fusarium graminearum (Eukaryotes > Fungi > Ascomycetes > Sordariomycetes)
Genes are placed on KEGG's reference pathway by orthology. The organism may not use every step.
Class: Cellular Processes > Transport and catabolism

## Interactions and regulation (reference wiring, genes placed by orthology)
Key: -> activation, -| inhibition, => induced expression, =| repressed expression, --- binding, -+- dissociation, ..> indirect effect, -/- lost interaction, ... state change.
FGSG_06743 [DRS2] --- FGSG_10041 [TMEM30]
FGSG_06743 [DRS2] ... Phosphatidylserine
FGSG_11808 [RAB5B] --- FGSG_01874 [VPS3] group (FGSG_01874 [VPS3], FGSG_11848 [VPS8], FGSG_01612 [VPS11], FGSG_02565 [VPS16], FGSG_05469 [VPS18], FGSG_13006 [VPS33A])
FGSG_04296 [DUSP2S] -| FGSG_06385 [ERK]
FGSG_06385 [ERK] => FGSG_01265 [ATP2A] (indirect effect)
FGSG_05579 [PQLC2]/FGSG_08496 [PQLC2] ... L-Arginine
FGSG_01612 [VPS11] group (FGSG_01612 [VPS11], FGSG_02565 [VPS16], FGSG_05469 [VPS18], FGSG_13006 [VPS33A], FGSG_12272 [VPS39], FGSG_06075 [VPS41]) --- FGSG_05141 [RAB7A]

## Genes
FGSG_12199: hypothetical protein [K04718; EC 2.7.1.91]
FGSG_06385: mitogen-activated protein kinase [K04371; EC 2.7.11.24]
FGSG_01265: sarcoplasmic/endoplasmic reticulum calcium ATPase 2 [K05853; EC 7.2.2.10]
FGSG_09612: mitogen-activated protein kinase sty1 [K04441; EC 2.7.11.24]
FGSG_04296: hypothetical protein [K04459; EC 3.1.3.16, 3.1.3.48]
FGSG_06743: hypothetical protein [K14802; EC 7.6.2.1]
FGSG_10041: hypothetical protein [K26935]
FGSG_08857: cell division control protein 42 [K04392]
FGSG_11808: GTP-binding protein ypt5 [K07888]
FGSG_01874: hypothetical protein [K20177]
FGSG_11848: hypothetical protein [K20178]
FGSG_01612: hypothetical protein [K20179]
FGSG_02565: hypothetical protein [K20180]
FGSG_05469: hypothetical protein [K20181]
FGSG_13006: hypothetical protein [K20182]
FGSG_12272: hypothetical protein [K20183]
FGSG_06075: hypothetical protein [K20184]
FGSG_05141: GTP-binding protein ypt7 [K07897; EC 3.6.5.2]
FGSG_05579: hypothetical protein [K23678]
FGSG_08496: hypothetical protein [K23678]
FGSG_10967: arginase [K01476; EC 3.5.3.1]
FGSG_11721: hypothetical protein [K01476; EC 3.5.3.1]
FGSG_05903: ornithine decarboxylase [K01581; EC 4.1.1.17]
FGSG_05251: hypothetical protein [K00411; EC 7.1.1.8]
FGSG_08571: hypothetical protein [K01052; EC 3.1.1.13]
